AGORA2 Enterococcus gallinarum ERR2221362: Cholesterol metabolism
Organism: Enterococcus gallinarum ERR2221362
5 reactions and 6 genes.

1. Dimethylallyltranstransferase, EC 2.5.1.1
   Dimethylallyl diphosphate + Isopentenyl diphosphate → Geranyl diphosphate + Diphosphate  (cytosol)
   Genes: ERR2221362.contigs.RAST.CDS.1393 and unknown genes
   Rhea 22411; KEGG R01658; MetaNetX MNXR97512

2. Geranyltranstransferase, EC 2.5.1.10
   Geranyl diphosphate + Isopentenyl diphosphate → Farnesyl diphosphate + Diphosphate  (cytosol)
   Genes: ERR2221362.contigs.RAST.CDS.1393 and unknown genes
   Rhea 19364; KEGG R02003; MetaNetX MNXR99634

3. farnesyl-diphosphate:farnesyl-diphosphate farnesyltransferase (4,4-diapophytoene forming)
   2 Farnesyl diphosphate → Dehydrosqualene + 2 Diphosphate  (cytosol)
   Genes: ERR2221362.contigs.RAST.CDS.1336
   MetaNetX MNXR67183

4. Farnesyltranstransferase, EC 2.5.1.29
   Farnesyl diphosphate + Isopentenyl diphosphate → 2-trans,6-trans,10-trans-geranylgeranyl diphosphate(3-) + Diphosphate  (cytosol)
   Genes: (ERR2221362.contigs.RAST.CDS.202 or ERR2221362.contigs.RAST.CDS.1457) or ERR2221362.contigs.RAST.CDS.1458
   MetaNetX MNXR55435

5. Farnesyltranstransferase (Trans, Trans, Cis-Geranylgeranyl Diphosphate-Generating), EC 2.5.1.-
   Farnesyl diphosphate + Isopentenyl diphosphate → Diphosphate + trans,trans,cis-Geranylgeranyl diphosphate  (cytosol)
   Genes: ERR2221362.contigs.RAST.CDS.2303
   MetaNetX MNXR99666

Genes: ERR2221362.contigs.RAST.CDS.1393, ERR2221362.contigs.RAST.CDS.1336, ERR2221362.contigs.RAST.CDS.202, ERR2221362.contigs.RAST.CDS.1457, ERR2221362.contigs.RAST.CDS.1458, ERR2221362.contigs.RAST.CDS.2303